Organism: Caulobacter radicis. Proteins placed by automatic annotation (unreviewed entries).

Member: tRNA (guanine(46)-N(7))-methyltransferase (EC 2.1.1.33). Genes: trmB (DDF65_20210, A0A2T9J1J1)
  guanosine(46) in tRNA + S-adenosyl-L-methionine = N(7)-methylguanosine(46) in tRNA + S-adenosyl-L-homocysteine [RHEA:42708]

Pathway: N(7)-methylguanine-tRNA biosynthesis (trna modification) in Caulobacter radicis.
